Nucleotide Metabolism in Rathayibacter toxicus WAC3373
Subsystem of EMBL GEMs Rathayibacter toxicus WAC3373, a genome-scale metabolic model of Rathayibacter toxicus WAC3373. It holds 3 reactions and 3 genes.
The model file names no subsystems; reactions are grouped by the subsystem or pathway that their identifiers have in BiGG, VMH, KEGG or MetaCyc, so a group may be only a fragment of its pathway.

1. Adenylate kinase (Inorganic triphosphate) (ADK2), EC 2.7.4.3
   AMP + Inorganic triphosphate <-> ADP + Diphosphate  (cytosol)
   Genes: AYW78_RS09025 [WP_042733864_1]

2. CMP deaminase (CMPDAi), EC 3.5.4.12
   CMP + H+ + H2O -> Ammonium + UMP  (cytosol)
   Genes: WP_082038201.1

3. CTP synthase  NH3 (CTPS1), EC 6.3.4.2
   ATP + Ammonium + UTP -> ADP + CTP + 2 H+ + Phosphate  (cytosol)
   Genes: AYW78_RS07090 [WP_027692018_1]

Genes: AYW78_RS09025, WP_082038201.1, AYW78_RS07090